Base excision repair - Glaciecola sp. 4H-3-7+YE-5
KEGG pathway gag03410
Organism: Glaciecola sp. 4H-3-7+YE-5 (Prokaryotes > Bacteria > other Gammaproteobacteria > Glaciecola)
Projected from a reference pathway through KEGG orthologs, so not all of it need apply to this organism.
Class: Genetic Information Processing > Replication and repair

Base excision repair (BER) is the predominant DNA damage repair pathway for the processing of small base lesions, derived from oxidation and alkylation damages. BER is normally defined as DNA repair initiated by lesion-specific DNA glycosylases and completed by either of the two sub-pathways: short-patch BER where only one nucleotide is replaced and long-patch BER where 2-13 nucleotides are replaced. Each sub-pathway of BER relies on the formation of protein complexes that assemble at the site of the DNA lesion and facilitate repair in a coordinated fashion. This process of complex formation appears to provide an increase in specificity and efficiency to the BER pathway, thereby facilitating the maintenance of genome integrity by preventing the accumulation of highly toxic repair intermediates.

Genes
  Glaag_1354: endonuclease III [K10773; EC 3.2.2.-, 4.2.99.18]
  Glaag_3559: uracil-DNA glycosylase [K03648; EC 3.2.2.27]
  Glaag_0081: A/G-specific adenine glycosylase [K03575; EC 3.2.2.31]
  Glaag_0056: formamidopyrimidine-DNA glycosylase [K10563; EC 3.2.2.23, 4.2.99.18]
  Glaag_3855: transcriptional regulator, AraC family [K13529; EC 3.2.2.21]
  Glaag_0010: DNA-3-methyladenine glycosylase I [K01246; EC 3.2.2.20]
  Glaag_1626: exodeoxyribonuclease III [K01142; EC 3.1.11.2]
  Glaag_0015: DNA polymerase I [K02335; EC 2.7.7.7]
  Glaag_3703: single-stranded-DNA-specific exonuclease RecJ [K07462; EC 3.1.-.-]
  Glaag_1758: DNA ligase, NAD-dependent [K01972; EC 6.5.1.2]
